EMBL GEMs Actinomadura mexicana DSM 44485: PHAs Metabolism
Organism: Actinomadura mexicana DSM 44485
6 reactions and 1 gene.
The model file names no subsystems; reactions are grouped by the subsystem or pathway that their identifiers have in BiGG, VMH, KEGG or MetaCyc, so a group may be only a fragment of its pathway.

1. 3 Hydroxyacyl ACPCoA Transacylase (3HAACOAT120)
   (R)-3-Hydroxydodecanoyl-[acyl-carrier protein] + CoA ⇌ Acyl carrier protein + (R)-3-Hydroxydodecanoyl-CoA  (cytosol)

2. 3 Hydroxyacyl ACPCoA Transacylase (3HAACOAT140)
   (R)-3-Hydroxytetradecanoyl-[acyl-carrier protein] + CoA ⇌ Acyl carrier protein + (R)-3-hydroxytetradecanoyl-coa  (cytosol)

3. 3 Hydroxyacyl ACPCoA Transacylase (3HAACOAT80)
   (R)-3-Hydroxyoctanoyl-[acyl-carrier protein] + CoA ⇌ Acyl carrier protein + (R)-Hydroxyoctanoyl-CoA  (cytosol)

4. 3R  3 Hydroxyacyl CoANADP oxidoreductase (RHACOAR80), EC 1.1.1.36
   3-Oxooctanoyl-CoA + H+ + NADPH ⇌ NADP+ + (R)-Hydroxyoctanoyl-CoA  (cytosol)
   Genes: WP_089313281.1

5. 3R  3 Hydroxyacyl CoANADP oxidoreductase (RHACOAR140), EC 1.1.1.36
   3-Oxotetradecanoyl-CoA + H+ + NADPH ⇌ NADP+ + (R)-3-hydroxytetradecanoyl-coa  (cytosol)
   Genes: WP_089313281.1

6. R  Hydroxyacyl CoANADP oxidoreductase (RHACOAR120)
   3-Oxododecanoyl-CoA + H+ + NADPH ⇌ NADP+ + (R)-3-Hydroxydodecanoyl-CoA  (cytosol)
   Genes: WP_089313281.1